Organism: Flavobacterium caeni. Proteins placed by automatic annotation (unreviewed entries).

Sub-pathway: L-homocysteine from S-adenosyl-L-homocysteine
Step 1 of 1: adenosylhomocysteinase (EC 3.13.2.1). Genes: ahcY (SAMN02927903_02293, A0A1G5IKA7)
  S-adenosyl-L-homocysteine + H2O = L-homocysteine + adenosine [RHEA:21708]

Pathway: L-homocysteine biosynthesis (amino-acid biosynthesis) in Flavobacterium caeni.
